Dimethylallyl diphosphate biosynthesis in Oceanipulchritudo coccoides

Class: Isoprenoid biosynthesis. Proteins placed by automatic annotation (unreviewed entries).

Sub-pathway: dimethylallyl diphosphate from (2E)-4-hydroxy-3-methylbutenyl diphosphate
Step 1 of 1: 4-hydroxy-3-methylbut-2-enyl diphosphate reductase (EC 1.17.7.4). Genes: ispH (G0Q06_09760, A0A6B2M4H4)
  dimethylallyl diphosphate + 2 oxidized [2Fe-2S]-[ferredoxin] + H2O = (2E)-4-hydroxy-3-methylbut-2-enyl diphosphate + 2 reduced [2Fe-2S]-[ferredoxin] + 2 H(+) [RHEA:24825]
  isopentenyl diphosphate + 2 oxidized [2Fe-2S]-[ferredoxin] + H2O = (2E)-4-hydroxy-3-methylbut-2-enyl diphosphate + 2 reduced [2Fe-2S]-[ferredoxin] + 2 H(+) [RHEA:24488]
